Chorismate biosynthesis in Oscillochloris trichoides DG-6

Class: Metabolic intermediate biosynthesis. Proteins placed by automatic annotation (unreviewed entries).

Sub-pathway: chorismate from D-erythrose 4-phosphate and phosphoenolpyruvate
Step 1 of 7: 3-deoxy-7-phosphoheptulonate synthase (EC 2.5.1.54). Genes: OSCT_3058 (E1IIA7)
  D-erythrose 4-phosphate + phosphoenolpyruvate + H2O = 7-phospho-2-dehydro-3-deoxy-D-arabino-heptonate + phosphate [RHEA:14717]
Step 2 of 7: 3-dehydroquinate synthase (EC 4.2.3.4). Genes: aroB (OSCT_0448, E1IAU7)
  7-phospho-2-dehydro-3-deoxy-D-arabino-heptonate = 3-dehydroquinate + phosphate [RHEA:21968]
Step 3 of 7: 3-dehydroquinate dehydratase (EC 4.2.1.10). Genes: aroQ (OSCT_2298, E1IG47)
  3-dehydroquinate = 3-dehydroshikimate + H2O [RHEA:21096]
Step 4 of 7: shikimate dehydrogenase (NADP(+)) (EC 1.1.1.25). Genes: aroE (OSCT_3194, E1IIP3)
  shikimate + NADP(+) = 3-dehydroshikimate + NADPH + H(+) [RHEA:17737]
Step 5 of 7: shikimate kinase (EC 2.7.1.71). Genes: aroK (OSCT_1226, E1ID25)
  shikimate + ATP = 3-phosphoshikimate + ADP + H(+) [RHEA:13121]
Step 6 of 7: 3-phosphoshikimate 1-carboxyvinyltransferase (EC 2.5.1.19). Genes: aroA (OSCT_1394, E1IDJ3)
  3-phosphoshikimate + phosphoenolpyruvate = 5-O-(1-carboxyvinyl)-3-phosphoshikimate + phosphate [RHEA:21256]
Step 7 of 7: chorismate synthase (EC 4.2.3.5). Genes: aroC (OSCT_1620, E1IE69)
  5-O-(1-carboxyvinyl)-3-phosphoshikimate = chorismate + phosphate [RHEA:21020]
